Organism: Homo sapiens
Evidence: text mining, prediction, high-throughput screens or automatic expansion of pathway diagrams; not curated as such by hand

Text-mined or predicted regulation:
PRKDC (DNA-dependent protein kinase catalytic subunit) acts on [this gene product] [NetworKIN; PMID 17570479]
RPS6KA3 (Ribosomal protein S6 kinase alpha-3) acts on [this gene product] [NetworKIN; PMID 17570479]
Transcription factors without a cited paper, each regulates transcription of [this gene product]: CTCF, EGR1, FOXP1, STAT1 [PAZAR, DoRothEA confidence D]
Phosphorylation at Ser434 by PRKDC [KEA; PMID 17570479]; RPS6KA3 [KEA; PMID 17570479]

Target: GABRB1
Identifier: P18505
Protein name: Gamma-aminobutyric acid receptor subunit beta-1